Gut microbiome atlas model msp_0723: Chloroalkane and chloroalkene degradation
Organism: unclassified Clostridiales 5 (metagenomic species pangenome msp_0723)
4 reactions.
The model file names no subsystems; reactions are grouped by the subsystem or pathway that their identifiers have in BiGG, VMH, KEGG or MetaCyc, so a group may be only a fragment of its pathway.

1. rxn03552, EC 1.2.1.3
   H2O + 3-Chloroallyl aldehyde => 3 H+ + trans-3-Chloroacrylic acid  (cytosol)

2. Chloroacetaldehyde:NAD+ oxidoreductase, EC 1.2.1.3
   H2O + NAD + 2-Chloroethanal => NADH + 2 H+ + Chloroacetic acid  (cytosol)

3. rxn06890, EC 1.2.1.3
   H2O + cis-3-Chloroallyl aldehyde => 3 H+ + cis-3-Chloroacrylic acid  (cytosol)

4. rxn06926, EC 1.18.6.1
   H2O + ATP + H+ + Ethyne + Reducedferredoxin <=> ADP + Phosphate + Ethylene + Oxidizedferredoxin  (cytosol)